MapMan bin: Phytohormone action > signalling peptides > NCRP (non-cysteine-rich-peptide) category > IDL-peptide activity
Species: Spirodela polyrhiza
Database: MapMan bin assignment (MapMan store resource 545)
Identifier: 11.10.1.5
Parent bin: Phytohormone action > signalling peptides > NCRP (non-cysteine-rich-peptide) category
Child terms with annotated genes: Phytohormone action > signalling peptides > NCRP (non-cysteine-rich-peptide) category > IDL-peptide activity > IDA/IDL-precursor polypeptide (2); Phytohormone action > signalling peptides > NCRP (non-cysteine-rich-peptide) category > IDL-peptide activity > IDA/IDL-peptide receptor kinase (HAESA) (1); Phytohormone action > signalling peptides > NCRP (non-cysteine-rich-peptide) category > IDL-peptide activity > regulatory phosphatase of receptor kinase (KAPP) (1)

Phytohormone action > signalling peptides > NCRP (non-cysteine-rich-peptide) category > IDL-peptide activity > IDA/IDL-precursor polypeptide (2):
- spipo0g0013400
- spipo7g0038400

Phytohormone action > signalling peptides > NCRP (non-cysteine-rich-peptide) category > IDL-peptide activity > IDA/IDL-peptide receptor kinase (HAESA) (1):
spipo26g0023700

Phytohormone action > signalling peptides > NCRP (non-cysteine-rich-peptide) category > IDL-peptide activity > regulatory phosphatase of receptor kinase (KAPP) (1):
spipo3g0058800
